Organism: Bifidobacterium tsurumiense. Proteins placed by automatic annotation (unreviewed entries).

Sub-pathway: L-glutamate 5-semialdehyde from L-glutamate
Step 1 of 2: glutamate 5-kinase (EC 2.7.2.11). Genes: proB (BITS_0195, A0A087ECL6)
  L-glutamate + ATP = L-glutamyl 5-phosphate + ADP [RHEA:14877]
Step 2 of 2: glutamate-5-semialdehyde dehydrogenase (EC 1.2.1.41). Genes: proA (BITS_1135, A0A087EDZ0)
  L-glutamate 5-semialdehyde + phosphate + NADP(+) = L-glutamyl 5-phosphate + NADPH + H(+) [RHEA:19541]

Sub-pathway: L-proline from L-glutamate 5-semialdehyde
Step 1 of 1: pyrroline-5-carboxylate reductase (EC 1.5.1.2). Genes: proC (BITS_1596, A0A087EEQ9)
  L-proline + NAD(+) = (S)-1-pyrroline-5-carboxylate + NADH + 2 H(+) [RHEA:14105]
  L-proline + NADP(+) = (S)-1-pyrroline-5-carboxylate + NADPH + 2 H(+) [RHEA:14109]

Pathway: L-proline biosynthesis (amino-acid biosynthesis) in Bifidobacterium tsurumiense.
